Selenocysteinyl-tRNA(Sec) biosynthesis in [Clostridium] hylemonae DSM 15053

Class: Aminoacyl-tRNA biosynthesis. Proteins placed by automatic annotation (unreviewed entries).

Sub-pathway: selenocysteinyl-tRNA(Sec) from L-seryl-tRNA(Sec) (bacterial route)
Step 1 of 1: L-seryl-tRNA(Sec) selenium transferase (EC 2.9.1.1). Genes: selA (CLOHYLEM_07620, C0C683)
  L-seryl-tRNA(Sec) + selenophosphate + H(+) = L-selenocysteinyl-tRNA(Sec) + phosphate [RHEA:22728]
